Lipoprotein biosynthesis (diacylglyceryl transfer) in Marinactinospora thermotolerans DSM 45154

Class: Protein modification. Proteins placed by automatic annotation (unreviewed entries).

Member: phosphatidylglycerol--prolipoprotein diacylglyceryl transferase (EC 2.5.1.145). Genes: lgt (SAMN02745673_00507, A0A1T4KRN4)
  L-cysteinyl-[prolipoprotein] + a 1,2-diacyl-sn-glycero-3-phospho-(1'-sn-glycerol) = an S-1,2-diacyl-sn-glyceryl-L-cysteinyl-[prolipoprotein] + sn-glycerol 1-phosphate + H(+) [RHEA:56712]
